# Predicted complex ADCK5-ZMPSTE24
Organism: Homo sapiens
Complex Portal accession: CPX-13523

Components:
ZMPSTE24 (CAAX prenyl protease 1 homolog, UniProt O75844)
ADCK5 (Uncharacterized aarF domain-containing protein kinase 5, UniProt Q3MIX3)

hu.MAP: huMAP3_01714.1
Evidence: machine learning method evidence used in automatic assertion (ECO:0008004)